A KEGG organism pathway
Organism: Campylobacter curvus (Prokaryotes > Bacteria > Campylobacterota > Campylobacter)
Genes are placed on KEGG's reference pathway by orthology. The organism may not use every step.

## Reaction sequence 1 (genes listed for only part of it)
1. D-Glyceraldehyde 3-phosphate + Pyruvate <=> 1-Deoxy-D-xylulose 5-phosphate. Pyruvate + D-Glyceraldehyde 3-phosphate <=> 1-Deoxy-D-xylulose 5-phosphate + CO2 (R05636, EC 2.2.1.7). Catalysed by 1-deoxy-D-xylulose-5-phosphate synthase: dxs (CCV52592_1671).
2. 1-Deoxy-D-xylulose 5-phosphate => 2-C-Methyl-D-erythritol 4-phosphate. 2-C-Methyl-D-erythritol 4-phosphate + NADP+ <=> 1-Deoxy-D-xylulose 5-phosphate + NADPH + H+ (R05688, EC 1.1.1.267). Catalysed by 1-deoxy-D-xylulose-5-phosphate reductoisomerase: dxr (CCV52592_0594).
3. 2-C-Methyl-D-erythritol 4-phosphate => 4-(Cytidine 5'-diphospho)-2-C-methyl-D-erythritol. 2-C-Methyl-D-erythritol 4-phosphate + CTP <=> 4-(Cytidine 5'-diphospho)-2-C-methyl-D-erythritol + Diphosphate (R05633, EC 2.7.7.60). Catalysed by 2-C-methyl-D-erythritol 4-phosphate cytidylyltransferase / 2-C-methyl-D-erythritol 2,4-cyclodiphosphate synthase: ispDF (CCV52592_0202).
4. 4-(Cytidine 5'-diphospho)-2-C-methyl-D-erythritol => 2-Phospho-4-(cytidine 5'-diphospho)-2-C-methyl-D-erythritol. 4-(Cytidine 5'-diphospho)-2-C-methyl-D-erythritol + ATP <=> 2-Phospho-4-(cytidine 5'-diphospho)-2-C-methyl-D-erythritol + ADP (R05634, EC 2.7.1.148). Catalysed by 4-diphosphocytidyl-2-C-methyl-D-erythritol kinase: ispE (CCV52592_0696).
5. 2-Phospho-4-(cytidine 5'-diphospho)-2-C-methyl-D-erythritol => 2-C-Methyl-D-erythritol 2,4-cyclodiphosphate. 2-Phospho-4-(cytidine 5'-diphospho)-2-C-methyl-D-erythritol <=> 2-C-Methyl-D-erythritol 2,4-cyclodiphosphate + CMP (R05637, EC 4.6.1.12). Catalysed by 2-C-methyl-D-erythritol 4-phosphate cytidylyltransferase / 2-C-methyl-D-erythritol 2,4-cyclodiphosphate synthase: ispDF.
6. 2-C-Methyl-D-erythritol 2,4-cyclodiphosphate => 1-Hydroxy-2-methyl-2-butenyl 4-diphosphate. 2-C-Methyl-D-erythritol 2,4-cyclodiphosphate + 2 Reduced ferredoxin <=> 1-Hydroxy-2-methyl-2-butenyl 4-diphosphate + H2O + 2 Oxidized ferredoxin (R08689, EC 1.17.7.1). Catalysed by (E)-4-hydroxy-3-methylbut-2-enyl-diphosphate synthase: ispG (CCV52592_0322). Alternatively: 1-Hydroxy-2-methyl-2-butenyl 4-diphosphate + H2O + Oxidized flavodoxin <=> 2-C-Methyl-D-erythritol 2,4-cyclodiphosphate + Reduced flavodoxin (R10859, EC 1.17.7.3). Catalysed by (E)-4-hydroxy-3-methylbut-2-enyl-diphosphate synthase: ispG.
7. 1-Hydroxy-2-methyl-2-butenyl 4-diphosphate => Isopentenyl diphosphate. 1-Hydroxy-2-methyl-2-butenyl 4-diphosphate + 2 Reduced ferredoxin + 2 H+ <=> Isopentenyl diphosphate + 2 Oxidized ferredoxin + H2O (R05884, EC 1.17.7.4). Catalysed by 4-hydroxy-3-methylbut-2-en-1-yl diphosphate reductase: ispH (CCV52592_0515).
8. Isopentenyl diphosphate <=> Dimethylallyl diphosphate. Reaction R01123. No gene is listed for this step.

## Reaction sequence 2
1. Dimethylallyl diphosphate + Isopentenyl diphosphate => Geranyl diphosphate. Dimethylallyl diphosphate + Isopentenyl diphosphate <=> Diphosphate + Geranyl diphosphate (R01658, EC 2.5.1.1). Catalysed by geranylgeranyl diphosphate synthase, type II: ispA (CCV52592_0071).
2. Geranyl diphosphate + Isopentenyl diphosphate => trans,trans-Farnesyl diphosphate. Geranyl diphosphate + Isopentenyl diphosphate <=> Diphosphate + trans,trans-Farnesyl diphosphate (R02003, EC 2.5.1.10). Catalysed by geranylgeranyl diphosphate synthase, type II: ispA.
3. trans,trans-Farnesyl diphosphate + Isopentenyl diphosphate => Geranylgeranyl diphosphate. trans,trans-Farnesyl diphosphate + Isopentenyl diphosphate <=> Diphosphate + Geranylgeranyl diphosphate (R02061, EC 2.5.1.29). Catalysed by geranylgeranyl diphosphate synthase, type II: ispA.

## Further reactions
trans-Anhydromevalonate 5-phosphate => Isopentenyl phosphate. trans-Anhydromevalonate 5-phosphate <=> Isopentenyl phosphate + CO2 (R12895, EC 4.1.1.126). Catalysed by flavin prenyltransferase: ubiX (CCV52592_1096).
1-Hydroxy-2-methyl-2-butenyl 4-diphosphate => Dimethylallyl diphosphate. Dimethylallyl diphosphate + 2 Oxidized ferredoxin + H2O <=> 1-Hydroxy-2-methyl-2-butenyl 4-diphosphate + 2 Reduced ferredoxin + 2 H+ (R08210, EC 1.17.7.4). Catalysed by 4-hydroxy-3-methylbut-2-en-1-yl diphosphate reductase: ispH.
trans,trans-Farnesyl diphosphate => di-trans,poly-cis-Undecaprenyl diphosphate. trans,trans-Farnesyl diphosphate + 8 Isopentenyl diphosphate <=> di-trans,poly-cis-Undecaprenyl diphosphate + 8 Diphosphate (R06447, EC 2.5.1.31). Catalysed by undecaprenyl diphosphate synthase: ispU (CCV52592_1265).
trans,trans-Farnesyl diphosphate => all-trans-Octaprenyl diphosphate. trans,trans-Farnesyl diphosphate + 5 Isopentenyl diphosphate <=> all-trans-Octaprenyl diphosphate + 5 Diphosphate (R09248, EC 2.5.1.90). Catalysed by octaprenyl-diphosphate synthase: ispB (CCV52592_0763).

Name of this pathway: Terpenoid backbone biosynthesis - Campylobacter curvus
KEGG pathway ccv00900
Class: Metabolism > Metabolism of terpenoids and polyketides
